A KEGG organism pathway
Organism: Macaca nemestrina (pig-tailed macaque) (Eukaryotes > Animals > Mammals > Primates)
The steps and any description are KEGG's general ones. This genome's genes are matched to them by orthology.

## Genes
* NGFR (105472349): tumor necrosis factor receptor superfamily member 16 isoform X1 [K02583]
* CD46 (105484874): membrane cofactor protein isoform X1 [K04007]
* CHRNA1 (105483205): nicotinic acetylcholine receptor alpha-1 [K04803]
* NCAM1 (105493592): neural cell adhesion molecule 1 isoform X1 [K06491]
* NCAM2 (105498550): neural cell adhesion molecule 2 isoform X1 [K06491]
* SLAMF1 (105498180): signaling lymphocytic activation molecule isoform X1 [K06536]
* 105484282: CD209 antigen [K06563]
* 105484318: LOW QUALITY PROTEIN: CD209 antigen [K06563]
* NECTIN4 (105498195): poliovirus receptor-related 4 [K06593]
* ASGR1 (105473127): asialoglycoprotein receptor 1 isoform X1 [K10063]
* NPC1 (105465019): NPC intracellular cholesterol transporter 1 isoform X1 [K12385]
* FCGR2B (105498217): low affinity immunoglobulin gamma Fc region receptor II-b isoform X1 [K12560]

This pathway is Virion - Ebolavirus, Lyssavirus and Morbillivirus - Macaca nemestrina (pig-tailed macaque).
KEGG pathway mni03265
Class: Genetic Information Processing > Information processing in viruses
